RNA biosynthesis > transcriptional regulation > transcriptional repression > transcriptional co-repressor (AFP/NINJA)
Physcomitrium patens, MapMan bin assignment (MapMan store resource 542)

Identifier: 15.5.51.3
Parent bin: RNA biosynthesis > transcriptional regulation > transcriptional repression

Genes assigned to this bin (2):
- pp3c2_19780v3.1
- pp3c1_21980v3.1
